DNA replication - Camelus bactrianus (Bactrian camel)
KEGG pathway cbai03030
Organism: Camelus bactrianus (Bactrian camel) (Eukaryotes > Animals > Mammals > Artiodactyla)
The steps and any description are KEGG's general ones. This genome's genes are matched to them by orthology.
Class: Genetic Information Processing > Replication and repair

A complex network of interacting proteins and enzymes is required for DNA replication. Generally, DNA replication follows a multistep enzymatic pathway. At the DNA replication fork, a DNA helicase (DnaB or MCM complex) precedes the DNA synthetic machinery and unwinds the duplex parental DNA in cooperation with the SSB or RPA. On the leading strand, replication occurs continuously in a 5 to 3 direction, whereas on the lagging strand, DNA replication occurs discontinuously by synthesis and joining of short Okazaki fragments. In prokaryotes, the leading strand replication apparatus consists of a DNA polymerase (pol III core), a sliding clamp (beta), and a clamp loader (gamma delta complex). The DNA primase (DnaG) is needed to form RNA primers. Normally, during replication of the lagging-strand DNA template, an RNA primer is removed either by an RNase H or by the 5 to 3 exonuclease activity of DNA pol I, and the DNA ligase joins the Okazaki fragments. In eukaryotes, three DNA polymerases (alpha, delta, and epsilon) have been identified. DNA primase forms a permanent complex with DNA polymerase alpha. PCNA and RFC function as a clamp and a clamp loader. FEN 1 and RNase H1 remove the RNA from the Okazaki fragments and DNA ligase I joins the DNA.

Genes
MCM5 (105061923): DNA replication licensing factor MCM5 [K02209; EC 5.6.2.3]
MCM7 (105070594): DNA replication licensing factor MCM7 isoform X1 [K02210; EC 5.6.2.3]
MCM4 (105063649): DNA replication licensing factor MCM4 [K02212; EC 5.6.2.3]
POLA1 (105074214): DNA polymerase alpha catalytic subunit isoform X1 [K02320; EC 2.7.7.7]
POLA2 (105070676): DNA polymerase alpha subunit B [K02321]
POLE (105063729): DNA polymerase epsilon catalytic subunit A [K02324; EC 2.7.7.7]
POLE2 (105078495): DNA polymerase epsilon subunit 2 [K02325; EC 2.7.7.7]
POLE3 (105070739): DNA polymerase epsilon subunit 3 [K02326; EC 2.7.7.7]
POLD1 (105062663): DNA polymerase delta catalytic subunit [K02327; EC 2.7.7.7]
POLD2 (105080541): DNA polymerase delta subunit 2 [K02328]
MCM2 (105074003): DNA replication licensing factor MCM2 [K02540; EC 5.6.2.3]
MCM3 (105083863): DNA replication licensing factor MCM3 isoform X1 [K02541; EC 5.6.2.3]
MCM6 (105083392): LOW QUALITY PROTEIN: DNA replication licensing factor MCM6 [K02542; EC 5.6.2.3]
PRIM1 (105075925): DNA primase small subunit [K02684; EC 2.7.7.102]
PRIM2 (105083895): DNA primase large subunit [K02685]
SSBP1 (105063012): single-stranded DNA-binding protein, mitochondrial isoform X1 [K03111]
RNASEH1 (105070521): ribonuclease H1 [K03469; EC 3.1.26.4]
POLD3 (105083317): DNA polymerase delta subunit 3 [K03504]
POLD4 (105070329): DNA polymerase delta subunit 4 [K03505]
POLE4 (105067739): DNA polymerase epsilon subunit 4 [K03506; EC 2.7.7.7]
FEN1 (105070109): flap endonuclease-1 [K04799; EC 3.1.-.-]
PCNA (105083012): proliferating cell nuclear antigen [K04802]
RPA1 (105071507): replication protein A 70 kDa DNA-binding subunit [K07466]
RPA2 (105063431): replication factor A2 [K10739]
RPA3 (105082590): replication factor A3 [K10740]
RPA4 (105065935): replication factor A4 [K10741]
DNA2 (105066366): DNA replication ATP-dependent helicase/nuclease DNA2 [K10742; EC 5.6.2.3, 3.1.-.-]
RNASEH2A (105068406): ribonuclease H2 subunit A [K10743; EC 3.1.26.4]
RNASEH2B (105066165): ribonuclease H2 subunit B [K10744]
RNASEH2C (105070691): ribonuclease H2 subunit C [K10745]
LIG1 (105062738): DNA ligase 1 [K10747; EC 6.5.1.1, 6.5.1.6, 6.5.1.7]
RFC1 (105074953): replication factor C subunit 1 [K10754]
RFC4 (105072332): replication factor C subunit 4 isoform X1 [K10755]
RFC2 (105082738): replication factor C subunit 2 [K10755]
RFC3 (105066217): replication factor C subunit 3 [K10756]
RFC5 (105075704): replication factor C subunit 5 [K10756]
